L-histidine degradation into L-glutamate in Belliella pelovolcani

Class: Amino-acid degradation. Proteins placed by automatic annotation (unreviewed entries).

Sub-pathway: N-formimidoyl-L-glutamate from L-histidine
Step 1 of 3: histidine ammonia-lyase (EC 4.3.1.3). Genes: SAMN05421761_11370 (A0A1N7P2C5)
  L-histidine = trans-urocanate + NH4(+) [RHEA:21232]
Step 2 of 3: urocanate hydratase (EC 4.2.1.49). Genes: SAMN05421761_11368 (A0A1N7P2E2)
  4-imidazolone-5-propanoate = trans-urocanate + H2O [RHEA:13101]

Sub-pathway: L-glutamate from N-formimidoyl-L-glutamate (hydrolase route)
Step 1 of 1: formimidoylglutamase (EC 3.5.3.8). Genes: hutG (SAMN05421761_11364, A0A1N7P1X3)
  N-formimidoyl-L-glutamate + H2O = formamide + L-glutamate [RHEA:22492]
